# Other types of O-glycan biosynthesis - Mycobacterium cookii
KEGG pathway mcoo00514
Organism: Mycobacterium cookii (Prokaryotes > Bacteria > Actinomycetota > Mycobacterium)
Genes are placed on KEGG's reference pathway by orthology. The organism may not use every step.
Class: Metabolism > Glycan biosynthesis and metabolism

[Reactions]
  Dolichyl phosphate D-mannose + [Protein]-L-serine <=> Dolichyl phosphate + G13027 (R07620, EC 2.4.1.109). Catalysed by dolichyl-phosphate-mannose-protein mannosyltransferase: pmt (MCOO_21850).
